A KEGG organism pathway
Organism: Burkholderia mayonis (Prokaryotes > Bacteria > Betaproteobacteria > Burkholderia)
Genes are placed on KEGG's reference pathway by orthology. The organism may not use every step.

[Reaction sequence 1 (genes listed for only part of it)]
1) Acetyl-CoA <=> Acetoacetyl-CoA. 2 Acetyl-CoA <=> CoA + Acetoacetyl-CoA (R00238, EC 2.3.1.9). Catalysed by acetyl-CoA C-acetyltransferase: WS70_00065, WS70_09090, WS70_09120, WS70_15585.
2) Acetoacetyl-CoA + Acetyl-CoA => (S)-3-Hydroxy-3-methylglutaryl-CoA. Reaction R01978. No gene is listed for this step.
3) (S)-3-Hydroxy-3-methylglutaryl-CoA => Acetoacetate + Acetyl-CoA. (S)-3-Hydroxy-3-methylglutaryl-CoA <=> Acetyl-CoA + Acetoacetate (R01360, EC 4.1.3.4). Catalysed by hydroxymethylglutaryl-CoA lyase: WS70_15780.
4) Acetoacetate <=> (R)-3-Hydroxybutanoate. (R)-3-Hydroxybutanoate + NAD+ <=> Acetoacetate + NADH + H+ (R01361, EC 1.1.1.30). Catalysed by 3-hydroxybutyrate dehydrogenase: WS70_17380, WS70_19280.
5) From the product of step 3: Acetoacetate => Acetone. Acetoacetate <=> Acetone + CO2 (R01366, EC 4.1.1.4). Catalysed by acetoacetate decarboxylase: WS70_17385.

[Reaction sequence 2 (genes listed for only part of it)]
1) L-Glutamate => 4-Aminobutanoate. Reaction R00261. No gene is listed for this step.
2) 4-Aminobutanoate <=> Succinate semialdehyde. 4-Aminobutanoate + 2-Oxoglutarate <=> Succinate semialdehyde + L-Glutamate (R01648, EC 2.6.1.19). Catalysed by 4-aminobutyrate aminotransferase: WS70_18795.
3) Succinate semialdehyde => Succinate. Succinate semialdehyde + NAD+ + H2O <=> Succinate + NADH + H+ (R00713, EC 1.2.1.16). Catalysed by succinate-semialdehyde dehydrogenase / glutarate-semialdehyde dehydrogenase: gabD (WS70_17320), gabD (WS70_18790). Alternatively: Succinate semialdehyde + NADP+ + H2O <=> Succinate + NADPH + H+ (R00714, EC 1.2.1.16, 1.2.1.79). Catalysed by succinate-semialdehyde dehydrogenase / glutarate-semialdehyde dehydrogenase: gabD.

[Further reactions]
Acetoacetate <=> Acetoacetyl-CoA. Succinyl-CoA + Acetoacetate <=> Succinate + Acetoacetyl-CoA (R00410, EC 2.8.3.5). Catalysed by 3-oxoacid CoA-transferase subunit A: WS70_09985; 3-oxoacid CoA-transferase subunit B: WS70_09980.
Propan-2-ol <=> Acetone. Propan-2-ol + NAD+ <=> Acetone + NADH + H+ (R10703, EC 1.1.1.-). Catalysed by alcohol dehydrogenase: WS70_21585.
Succinate <=> Fumarate. Quinone + Succinate <=> Hydroquinone + Fumarate (R02164, EC 1.3.5.1). Catalysed by succinate dehydrogenase flavoprotein subunit: WS70_26015; succinate dehydrogenase iron-sulfur subunit: sdhB (WS70_26010); succinate dehydrogenase cytochrome b subunit: WS70_26025; succinate dehydrogenase membrane anchor subunit: WS70_26020.
(R)-Malate <=> Pyruvate. (R)-Malate + NAD+ <=> Pyruvate + CO2 + NADH + H+ (R00215, EC 1.1.1.83). Catalysed by tartrate dehydrogenase/decarboxylase / D-malate dehydrogenase: WS70_17325.
Pyruvate => (S)-2-Acetolactate. (S)-2-Acetolactate + CO2 <=> 2 Pyruvate (R00226, EC 2.2.1.6). Catalysed by acetolactate synthase I/II/III large subunit: WS70_00755, WS70_11800, WS70_21930, WS70_26880; acetolactate synthase I/III small subunit: WS70_11795.
Butanal => Butanoyl-CoA. Butanal + CoA + NAD+ <=> Butanoyl-CoA + NADH + H+ (R01172, EC 1.2.1.10). Catalysed by acetaldehyde dehydrogenase: WS70_26435.
Crotonoyl-CoA => Butanoyl-CoA. Butanoyl-CoA + NAD+ <=> Crotonoyl-CoA + NADH + H+ (R01171, EC 1.3.1.44). Catalysed by enoyl-[acyl-carrier protein] reductase / trans-2-enoyl-CoA reductase (NAD+): WS70_10365.
Crotonoyl-CoA <=> (S)-3-Hydroxybutanoyl-CoA. (S)-3-Hydroxybutanoyl-CoA <=> Crotonoyl-CoA + H2O (R03026, EC 4.2.1.17). Catalysed by enoyl-CoA hydratase: WS70_02500; 3-hydroxyacyl-CoA dehydrogenase / enoyl-CoA hydratase / 3-hydroxybutyryl-CoA epimerase: WS70_00060.
(S)-3-Hydroxybutanoyl-CoA <=> Acetoacetyl-CoA. (S)-3-Hydroxybutanoyl-CoA + NAD+ <=> Acetoacetyl-CoA + NADH + H+ (R01975, EC 1.1.1.35). Catalysed by 3-hydroxyacyl-CoA dehydrogenase / enoyl-CoA hydratase / 3-hydroxybutyryl-CoA epimerase: WS70_00060; 3-hydroxyacyl-CoA dehydrogenase: WS70_07460, WS70_14495, WS70_15345.
(S)-3-Hydroxybutanoyl-CoA <=> (R)-3-Hydroxybutanoyl-CoA (R03276, EC 5.1.2.3). Catalysed by 3-hydroxyacyl-CoA dehydrogenase / enoyl-CoA hydratase / 3-hydroxybutyryl-CoA epimerase: WS70_00060.
(R)-3-Hydroxybutanoyl-CoA <=> Acetoacetyl-CoA. (R)-3-Hydroxybutanoyl-CoA + NADP+ <=> Acetoacetyl-CoA + NADPH + H+ (R01977, EC 1.1.1.36). Catalysed by acetoacetyl-CoA reductase: WS70_09115, WS70_27045.
(R)-3-Hydroxybutanoyl-CoA <=> Poly-beta-hydroxybutyrate. n (R)-3-Hydroxybutanoyl-CoA <=> Poly-beta-hydroxybutyrate + n CoA (R04254, EC 2.3.1.304). Catalysed by poly[(R)-3-hydroxyalkanoate] polymerase subunit PhaC: WS70_09125, WS70_27285.
Poly-beta-hydroxybutyrate <=> (R)-3-((R)-3-Hydroxybutanoyloxy)butanoate. Poly-beta-hydroxybutyrate + H2O <=> Poly[(R)-3-hydroxybutanoate]x + (R)-3-((R)-3-Hydroxybutanoyloxy)butanoate (R05118, EC 3.1.1.75). Catalysed by poly(3-hydroxybutyrate) depolymerase: WS70_12225.
(R)-3-((R)-3-Hydroxybutanoyloxy)butanoate <=> (R)-3-Hydroxybutanoate. (R)-3-((R)-3-Hydroxybutanoyloxy)butanoate + H2O <=> 2 (R)-3-Hydroxybutanoate (R00048, EC 3.1.1.22). Catalysed by hydroxybutyrate-dimer hydrolase: WS70_13845.
4-Hydroxybutanoic acid <=> Succinate semialdehyde. 4-Hydroxybutanoic acid + NAD+ <=> Succinate semialdehyde + NADH + H+ (R01644, EC 1.1.1.61). Catalysed by 4-hydroxybutyrate dehydrogenase: WS70_10220.
Succinyl-CoA <=> Succinate. Succinyl-CoA + Acetate <=> Acetyl-CoA + Succinate (R10343, EC 2.8.3.18). Catalysed by succinyl-CoA:acetate CoA-transferase: WS70_20080.

Name of this pathway: Butanoate metabolism - Burkholderia mayonis
KEGG pathway buu00650
Class: Metabolism > Carbohydrate metabolism
